# Vesicle trafficking > post-Golgi trafficking > vesicle tethering > HOPS/CORVET tethering complexes > component VPS33

Organism: Cucumis sativus L.
Source: MapMan bin assignment (PLAZA 5.0)

Genes assigned to this bin (1):
- CsaV3_5G036050

Identifier: 22.3.4.9.4
Parent bin: Vesicle trafficking > post-Golgi trafficking > vesicle tethering > HOPS/CORVET tethering complexes
